EMBL GEMs Sporosarcina ureae P17a: Glycerolipid metabolism
Organism: Sporosarcina ureae P17a
3 reactions and 4 genes.
The model file names no subsystems; reactions are grouped by the subsystem or pathway that their identifiers have in BiGG, VMH, KEGG or MetaCyc, so a group may be only a fragment of its pathway.

1. Alcohol dehydrogenase  glycerol  NADP (ALCD19y), EC 1.1.1.72
   D-Glyceraldehyde + H+ + NADPH -> Glycerol + NADP+  (cytosol)
   Genes: WP_083035544.1

2. Dihydroxyacetone kinase (DHAK), EC 2.7.1.29
   ATP + Dihydroxyacetone -> ADP + Dihydroxyacetone phosphate + H+  (cytosol)
   Genes: WP_083031677.1

3. D-Glyceraldehyde dehydrogenase (GLYALDDr), EC 1.2.1.3
   D-Glyceraldehyde + H2O + NAD+ -> (R)-Glycerate + 2 H+ + NADH  (cytosol)
   Genes: WP_083034289.1 or WP_083034594.1